Organism: Streptomyces griseoloalbus. Proteins placed by automatic annotation (unreviewed entries).

Sub-pathway: AMP from ADP
Step 1 of 1: adenylate kinase (EC 2.7.4.3). Genes: adk (FHS32_000835, A0A7W8BJN4)
  AMP + ATP = 2 ADP [RHEA:12973]

Sub-pathway: AMP from adenine
Step 1 of 1: adenine phosphoribosyltransferase (EC 2.4.2.7). Genes: apt (FHS32_005890, A0A7W8BT17)
  AMP + diphosphate = 5-phospho-alpha-D-ribose 1-diphosphate + adenine [RHEA:16609]

Pathway: AMP biosynthesis via salvage pathway (purine metabolism) in Streptomyces griseoloalbus.
